Organism: Spirodela polyrhiza
Source: MapMan bin assignment (PLAZA 5.0)

Genes assigned to this bin (24):
Spipo0G0175100, Spipo12G0051400, Spipo13G0038100, Spipo15G0044300, Spipo16G0034500, Spipo16G0034900, Spipo16G0052000, Spipo16G0052100, Spipo16G0052200, Spipo17G0016900, Spipo1G0036600, Spipo1G0037800, Spipo23G0019900, Spipo2G0029200, Spipo4G0040100, Spipo4G0099800, Spipo5G0020600, Spipo5G0071600, Spipo6G0036200, Spipo6G0071300, Spipo7G0064800, Spipo8G0024000, Spipo9G0018300, Spipo9G0026800

MapMan bin: Protein homeostasis > ubiquitin-proteasome system > ubiquitin-fold protein conjugation > ubiquitin conjugation (ubiquitylation) > ubiquitin-ligase E3 activities > RING-domain E3 ligase activities > RING-HC-class E3 ligase
Identifier: 19.2.2.1.4.3.2
Parent bin: Protein homeostasis > ubiquitin-proteasome system > ubiquitin-fold protein conjugation > ubiquitin conjugation (ubiquitylation) > ubiquitin-ligase E3 activities > RING-domain E3 ligase activities
